Organism: Homo sapiens
Evidence: text mining, prediction, high-throughput screens or automatic expansion of pathway diagrams; not curated as such by hand

Text-mined or predicted regulation:
Transcription factors without a cited paper, each regulates transcription of [this gene product]: CEBPA, CTCF, HNF4A, MITF [PAZAR, DoRothEA confidence D]; SPI1 [HOCOMOCO, PAZAR, DoRothEA confidence C]; TFAP2C [HOCOMOCO, JASPAR, PAZAR, DoRothEA confidence C]

Target: CAPN3
Identifier: P20807
Protein name: Calpain-3